Pathway: One carbon pool by folate - Azospirillum baldaniorum Sp245
KEGG pathway abs00670
Organism: Azospirillum baldaniorum Sp245 (Prokaryotes > Bacteria > Alphaproteobacteria > Azospirillum)
Genes are placed on KEGG's reference pathway by orthology. The organism may not use every step.
Class: Metabolism > Metabolism of cofactors and vitamins

C1-unit interconversion, prokaryotes (module M00140, partly present):
Step 1: Tetrahydrofolate <=> 5,10-Methylenetetrahydrofolate. 5,10-Methylenetetrahydrofolate + Glycine + H2O <=> Tetrahydrofolate + L-Serine (R00945, EC 2.1.2.1). Catalysed by glycine hydroxymethyltransferase: glyA (AZOBR_140239).
Step 2: 5,10-Methylenetetrahydrofolate <=> 5,10-Methenyltetrahydrofolate. 5,10-Methylenetetrahydrofolate + NADP+ <=> 5,10-Methenyltetrahydrofolate + NADPH (R01220, EC 1.5.1.5). Catalysed by methylenetetrahydrofolate dehydrogenase (NADP+) / methenyltetrahydrofolate cyclohydrolase: folD (AZOBR_10134).
Step 3: 5,10-Methenyltetrahydrofolate <=> 10-Formyltetrahydrofolate. 5,10-Methenyltetrahydrofolate + H2O <=> 10-Formyltetrahydrofolate + H+ (R01655, EC 3.5.4.9). Catalysed by methylenetetrahydrofolate dehydrogenase (NADP+) / methenyltetrahydrofolate cyclohydrolase: folD.
Step 4: 10-Formyltetrahydrofolate <=> Tetrahydrofolate. Reaction R00943. No gene is listed for this step.

Methionine degradation (module M00035, partly present):
Step 1: L-Methionine => S-Adenosyl-L-methionine. Orthophosphate + Diphosphate + S-Adenosyl-L-methionine <=> ATP + L-Methionine + H2O (R00177, EC 2.5.1.6). Catalysed by S-adenosylmethionine synthetase: metK (AZOBR_10320).
Step 2: S-Adenosyl-L-methionine => S-Adenosyl-L-homocysteine. Reaction R04858. No gene is listed for this step.
Step 3: S-Adenosyl-L-homocysteine => L-Homocysteine. S-Adenosyl-L-homocysteine + H2O <=> Adenosine + L-Homocysteine (R00192, EC 3.13.2.1). Catalysed by adenosylhomocysteinase: ahcY (AZOBR_p1110084).
Step 4: L-Serine + L-Homocysteine => L-Cystathionine. Reaction R01290. No gene is listed for this step.

Further reactions:
- 5-Methyltetrahydrofolate <=> Tetrahydrofolate. 5-Methyltetrahydrofolate + L-Homocysteine <=> Tetrahydrofolate + L-Methionine (R00946, EC 2.1.1.13). Catalysed by 5-methyltetrahydrofolate--homocysteine methyltransferase: AZOBR_140128, metH (AZOBR_140129).
- Tetrahydrofolate <=> 5,10-Methylenetetrahydrofolate. [Protein]-S8-aminomethyldihydrolipoyllysine + Tetrahydrofolate <=> Dihydrolipoylprotein + 5,10-Methylenetetrahydrofolate + Ammonia (R04125, EC 2.1.2.10). Catalysed by glycine cleavage system T protein (aminomethyltransferase): gcvT (AZOBR_150031).
- Dihydrofolate <=> Tetrahydrofolate. Tetrahydrofolate + NAD+ <=> Dihydrofolate + NADH + H+ (R00936, EC 1.5.1.3). Catalysed by dihydrofolate reductase: folA (AZOBR_10482); dihydromonapterin reductase / dihydrofolate reductase: folM (AZOBR_10100).
- Dihydrofolate <=> Tetrahydrofolate. Tetrahydrofolate + NADP+ <=> Dihydrofolate + NADPH + H+ (R00939, EC 1.5.1.3). Catalysed by dihydrofolate reductase: folA; dihydromonapterin reductase / dihydrofolate reductase: folM.
- 5,10-Methylenetetrahydrofolate <=> Tetrahydrofolate. 5,10-Methylenetetrahydrofolate + dUMP + NADPH + H+ <=> Tetrahydrofolate + dTMP + NADP+ (R06613, EC 2.1.1.148). Catalysed by thymidylate synthase (FAD): thyX (AZOBR_100091).
- 5,10-Methylenetetrahydrofolate => 5-Methyltetrahydrofolate. 5-Methyltetrahydrofolate + NAD+ <=> 5,10-Methylenetetrahydrofolate + NADH + H+ (R07168, EC 1.5.1.54). Catalysed by methylenetetrahydrofolate reductase (NADH): metF1 (AZOBR_140126), metF2 (AZOBR_p270017).
- 5,10-Methenyltetrahydrofolate => Folinic acid. Folinic acid <=> 5,10-Methenyltetrahydrofolate + H2O (R02300, EC 2.1.2.10). Catalysed by glycine cleavage system T protein (aminomethyltransferase): gcvT.
- Folinic acid => 5,10-Methenyltetrahydrofolate. ATP + Folinic acid + H+ <=> ADP + Orthophosphate + 5,10-Methenyltetrahydrofolate (R02301, EC 6.3.3.2). Catalysed by 5-formyltetrahydrofolate cyclo-ligase: AZOBR_140006.
- 5,10-Methenyltetrahydrofolate => Tetrahydrofolate. 5'-Phosphoribosylglycinamide + 5,10-Methenyltetrahydrofolate + H2O <=> 5'-Phosphoribosyl-N-formylglycinamide + Tetrahydrofolate (R04326, EC 2.1.2.2). Catalysed by phosphoribosylglycinamide formyltransferase 1: purN (AZOBR_p130160).
- 10-Formyltetrahydrofolate => Tetrahydrofolate. 10-Formyltetrahydrofolate + H2O <=> Formate + Tetrahydrofolate (R00944, EC 3.5.1.10). Catalysed by formyltetrahydrofolate deformylase: purU (AZOBR_p1170005).
- 10-Formyltetrahydrofolate <=> Tetrahydrofolate. 10-Formyltetrahydrofolate + 5'-Phosphoribosylglycinamide <=> Tetrahydrofolate + 5'-Phosphoribosyl-N-formylglycinamide (R04325, EC 2.1.2.2). Catalysed by phosphoribosylglycinamide formyltransferase 1: purN.
- 10-Formyltetrahydrofolate <=> Tetrahydrofolate. 10-Formyltetrahydrofolate + 1-(5'-Phosphoribosyl)-5-amino-4-imidazolecarboxamide <=> Tetrahydrofolate + 1-(5'-Phosphoribosyl)-5-formamido-4-imidazolecarboxamide (R04560, EC 2.1.2.3). Catalysed by phosphoribosylaminoimidazolecarboxamide formyltransferase / IMP cyclohydrolase: purH (AZOBR_10040).
- Folate => Tetrahydrofolate. Tetrahydrofolate + 2 NAD+ <=> Folate + 2 NADH + 2 H+ (R00937, EC 1.5.1.3). Catalysed by dihydrofolate reductase: folA.
- Folate => Tetrahydrofolate. Tetrahydrofolate + 2 NADP+ <=> Folate + 2 NADPH + 2 H+ (R00940, EC 1.5.1.3). Catalysed by dihydrofolate reductase: folA.
- Folate <=> Dihydrofolate. Dihydrofolate + NAD+ <=> Folate + NADH + H+ (R02235, EC 1.5.1.3). Catalysed by dihydrofolate reductase: folA.
- Folate <=> Dihydrofolate. Dihydrofolate + NADP+ <=> Folate + NADPH + H+ (R02236, EC 1.5.1.3). Catalysed by dihydrofolate reductase: folA.

Other genes on the map:
- lpdA (AZOBR_40292): dihydrolipoyl dehydrogenase [K00382; EC 1.8.1.4]
- lpdA (AZOBR_p110002): dihydrolipoyl dehydrogenase [K00382; EC 1.8.1.4]
- gcvH (AZOBR_150030): glycine cleavage system H-protein [K02437]
